Glyoxylate cycle in Catellatospora bangladeshensis

Class: Carbohydrate metabolism. Proteins placed by automatic annotation (unreviewed entries).

Sub-pathway: (S)-malate from isocitrate
Step 2 of 2: malate synthase (EC 2.3.3.9). Genes: aceB (Cba03nite_32690, A0A8J3NKW2)
  glyoxylate + acetyl-CoA + H2O = (S)-malate + CoA + H(+) [RHEA:18181]
